Malate-aspartate shuttle

Organism: Mus musculus
Source: Reactome R-MMU-9856872; GO: malate-aspartate shuttle (GO:0043490)

Inferred computationally, by protein orthology, from the curated human pathway; names of forms and residue numbers follow that pathway's proteins.

Parent pathway: Respiratory electron transport

PMID: 32916028, 33990986

Steps in order, forming a cycle whose starting point here is arbitrary:

Reaction 1: SLC25A12,13 exchange L-Glu and L-Asp
Reaction: H+ [cytosol] + L-Asp [mitochondrial matrix] + L-Glu [cytosol] -> H+ [mitochondrial matrix] + L-Glu [mitochondrial matrix] + L-Asp [cytosol]
Catalysed by: SLC25A12,13 [mitochondrial inner membrane], acidic amino acid transmembrane transporter activity
Where:
  L-Asp = L-aspartate(1-)
  L-Glu = L-glutamate(1-)
  SLC25A12,13 = any of SLC25A12:Ca2+, SLC25A13:Ca2+
  SLC25A12:Ca2+ = complex of Slc25a12, Ca2+
  SLC25A13:Ca2+ = complex of Slc25a13, Ca2+
PMID: 35008954, 32740958, 11566871, 10369257, 12602510, 19641205, 36967723, 10642534
Follows, from another pathway: NAALADases hydrolyse NAAG (in Aspartate and asparagine metabolism)
Leads to: step 2, step 5
Leads on, in another pathway, to: H(+) + L-cysteate => CO2 + taurine (in Aspartate and asparagine metabolism)

Reaction 2: PXLP-K259-GOT1 transaminates 2-OG and L-Asp
Reaction: 2OG + L-Asp -> OA + L-Glu
Takes place in: cytosol
Catalysed by: PXLP-K259-GOT1 dimer, L-aspartate:2-oxoglutarate transaminase activity (EC 2.6.1.1)
Where:
  2OG = 2-oxoglutarate(2-)
  OA = oxaloacetate(2-)
  PXLP-K259-GOT1 dimer = complex of 2 PXLP-K259-GOT1 (Got1)
  PXLP-K259-GOT1 (Got1): with N6-pyridoxal phosphate-L-lysine at 259
PMID: 2241899, 30365304
Follows, from another pathway: ASPG hydrolyses L-Asn to L-Asp (in Aspartate and asparagine metabolism); ASPA deacetylates NAASP to acetate and L-aspartate (in Aspartate and asparagine metabolism); Exchange of cytosolic 2-oxoadipate for mitochondrial 2-oxoglutarate (in Lysine catabolism)
Leads to: step 1, step 4, step 3
Leads on, in another pathway, to: ME1 tetramer decarboxylates OA to PYR (in Pyruvate metabolism); PCK1 phosphorylates OA to yield PEP (in Gluconeogenesis)

Reaction 3: MDH1 reduces OA
Reaction: H+ + NADH + OA -> MAL + NAD
Takes place in: cytosol
Catalysed by: MDH1 dimer, L-malate dehydrogenase (NAD+) activity (active unit: MDH1) (EC 1.1.1.37)
Where:
  MAL = (S)-malate(2-)
  MDH1 dimer = complex of 2 MDH1
PMID: 31538237, 3052244, 15565635, 22971926, 35036692, 32916028, 2775751
Follows, from another pathway: GADPH tetramer dehydrogenates GA3P (in Glycolysis); HSD17B4 dehydrogenates 3-hydroxyhexacosanoyl-CoA (in Beta-oxidation of very long chain fatty acids); EHHADH dehydrogenates 3-hydroxyhexacosanoyl-CoA (in Beta-oxidation of very long chain fatty acids); PHGDH tetramer dehydrogenates 3PG (in Serine metabolism)
Leads to: step 6

Reaction 4: SLC25A18,22 import L-Glu, H+
Reaction: H+ [cytosol] + L-Glu [cytosol] -> H+ [mitochondrial matrix] + L-Glu [mitochondrial matrix]
Catalysed by: SLC25A18,A22 [mitochondrial inner membrane], amino acid:proton symporter activity
Where:
  SLC25A18,A22 = any of Slc25a18, Slc25a22
PMID: 15592994, 11897791, 34679360
Leads to: step 5

Reaction 5: GOT2 transaminates OA and L-Glu
Reaction: L-Glu + OA -> L-Asp + 2OG
Takes place in: mitochondrial matrix
Catalysed by: GOT2 dimer, L-aspartate:2-oxoglutarate transaminase activity (EC 2.6.1.1)
Where:
  GOT2 dimer = complex of 2 PXLP-K279-GOT2 (Got2)
  PXLP-K279-GOT2 (Got2): with N6-pyridoxal phosphate-L-lysine at 279
PMID: 4052435, 26902786, 31422819
Follows, from another pathway: PC carboxylates PYR to OA (in Gluconeogenesis); glutamine + H2O => glutamate + NH4+ (GLS) (in Glutamate and glutamine metabolism)
Leads to: step 1, step 6
Leads on, in another pathway, to: Exchange of cytosolic 2-oxoadipate for mitochondrial 2-oxoglutarate (in Lysine catabolism)

Reaction 6: SLC25A11 exchanges 2-OG and MAL
Reaction: 2OG [mitochondrial matrix] + MAL [cytosol] -> MAL [mitochondrial matrix] + 2OG [cytosol]
Catalysed by: SLC25A11 homodimer [mitochondrial inner membrane], oxoglutarate:malate antiporter activity
Where:
  SLC25A11 homodimer = complex of 2 Slc25a11
PMID: 29431636, 25637873, 16920706, 8597574, 4687397
Leads to: step 2, step 7

Reaction 7: MDH2 dimer dehydrogenates MAL
Reaction: MAL + NAD -> H+ + OA + NADH
Takes place in: mitochondrial matrix
Catalysed by: MDH2 dimer, L-malate dehydrogenase (NAD+) activity (active unit: MDH2 {palmitoylated-L-cysteine at 138}) (EC 1.1.1.37)
Where:
  MDH2 dimer = complex of 2 MDH2 {palmitoylated-L-cysteine at 138}
PMID: 9792106, 35366151, 36139014, 36420423, 16740313
Follows, from another pathway: fumarate + H2O => (S)-malate (in Citric acid cycle (TCA cycle))
Leads to: step 5
Leads on, in another pathway, to: OGDH dimer decarboxylates 2-OG (in Succinyl-CoA Biosynthesis); NADH enters the respiratory chain at Complex I (in Respiratory electron transport); CS acetylates OA to citrate (in Citric acid cycle (TCA cycle)); FAHD1 dimer hydrolyses OA to PYR (in Pyruvate metabolism)

Members (9): Got1, Got2, Mdh1, Mdh2, Slc25a11, Slc25a12, Slc25a13, Slc25a18, Slc25a22